# One carbon pool by folate - Trachymyrmex septentrionalis
KEGG pathway tsep00670
Organism: Trachymyrmex septentrionalis (Eukaryotes > Animals > Insects > Hymenoptera)
Derived from the reference map by orthology, which does not show that the pathway is active here.
Only part of this genome's gene assignments is listed here.
Class: Metabolism > Metabolism of cofactors and vitamins

## Cysteine biosynthesis, homocysteine + serine => cysteine (module M00338, complete in this genome)
1. L-Serine + L-Homocysteine => L-Cystathionine. L-Serine + L-Homocysteine <=> L-Cystathionine + H2O (R01290, EC 4.2.1.22). Catalysed by cystathionine beta-synthase: Cbs (108752736).
2. L-Cystathionine => L-Cysteine. L-Cystathionine + H2O <=> L-Cysteine + Ammonia + 2-Oxobutanoate (R01001, EC 4.4.1.1). Catalysed by cystathionine gamma-lyase: Cth (108749679), 108749695.

## Further reactions
Tetrahydrofolate <=> 5,10-Methylenetetrahydrofolate. 5,10-Methylenetetrahydrofolate + Glycine + H2O <=> Tetrahydrofolate + L-Serine (R00945, EC 2.1.2.1). Catalysed by glycine hydroxymethyltransferase: Shmt (108753641).
Sarcosine => Glycine. Sarcosine + Tetrahydrofolate + Electron-transferring flavoprotein <=> Glycine + 5,10-Methylenetetrahydrofolate + Reduced electron-transferring flavoprotein (R00611, EC 1.5.8.3). Catalysed by sarcosine dehydrogenase: 108750577.
Betaine aldehyde => Betaine. Betaine aldehyde + NAD+ + H2O <=> Betaine + NADH + 2 H+ (R02565, EC 1.2.1.8). Catalysed by aldehyde dehydrogenase family 7 member A1: Aldh7A1 (108748692).
Betaine aldehyde => Betaine. Betaine aldehyde + NADP+ + H2O <=> Betaine + NADPH + 2 H+ (R02566, EC 1.2.1.8). Catalysed by aldehyde dehydrogenase family 7 member A1: Aldh7A1.
L-Methionine => S-Adenosyl-L-methionine. Orthophosphate + Diphosphate + S-Adenosyl-L-methionine <=> ATP + L-Methionine + H2O (R00177, EC 2.5.1.6). Catalysed by S-adenosylmethionine synthetase: Sam-S (108747511).
Tetrahydrofolate <=> 5,10-Methylenetetrahydrofolate. [Protein]-S8-aminomethyldihydrolipoyllysine + Tetrahydrofolate <=> Dihydrolipoylprotein + 5,10-Methylenetetrahydrofolate + Ammonia (R04125, EC 2.1.2.10). Catalysed by glycine cleavage system T protein (aminomethyltransferase): 108753493.
Dihydrofolate <=> Tetrahydrofolate. Tetrahydrofolate + NAD+ <=> Dihydrofolate + NADH + H+ (R00936, EC 1.5.1.3). Catalysed by dihydrofolate reductase: Dhfr (108751041).
Dihydrofolate <=> Tetrahydrofolate. Tetrahydrofolate + NADP+ <=> Dihydrofolate + NADPH + H+ (R00939, EC 1.5.1.3). Catalysed by dihydrofolate reductase: Dhfr.
5,10-Methenyltetrahydrofolate => Folinic acid. Folinic acid <=> 5,10-Methenyltetrahydrofolate + H2O (R02300, EC 2.1.2.10). Catalysed by glycine cleavage system T protein (aminomethyltransferase): 108753493.
Folinic acid => 5,10-Methenyltetrahydrofolate. ATP + Folinic acid + H+ <=> ADP + Orthophosphate + 5,10-Methenyltetrahydrofolate (R02301, EC 6.3.3.2). Catalysed by 5-formyltetrahydrofolate cyclo-ligase: Mthfs (108749959).
5,10-Methenyltetrahydrofolate => Tetrahydrofolate. 5'-Phosphoribosylglycinamide + 5,10-Methenyltetrahydrofolate + H2O <=> 5'-Phosphoribosyl-N-formylglycinamide + Tetrahydrofolate (R04326, EC 2.1.2.2). Catalysed by phosphoribosylamine--glycine ligase / phosphoribosylglycinamide formyltransferase / phosphoribosylformylglycinamidine cyclo-ligase: Gart (108748750).
10-Formyltetrahydrofolate => Tetrahydrofolate. 10-Formyltetrahydrofolate + NADP+ + H2O <=> Tetrahydrofolate + CO2 + NADPH + H+ (R00941, EC 1.5.1.6). Catalysed by formyltetrahydrofolate dehydrogenase: 108756104.
10-Formyltetrahydrofolate <=> Tetrahydrofolate. 10-Formyltetrahydrofolate + 5'-Phosphoribosylglycinamide <=> Tetrahydrofolate + 5'-Phosphoribosyl-N-formylglycinamide (R04325, EC 2.1.2.2). Catalysed by phosphoribosylamine--glycine ligase / phosphoribosylglycinamide formyltransferase / phosphoribosylformylglycinamidine cyclo-ligase: Gart.
10-Formyltetrahydrofolate <=> Tetrahydrofolate. 10-Formyltetrahydrofolate + 1-(5'-Phosphoribosyl)-5-amino-4-imidazolecarboxamide <=> Tetrahydrofolate + 1-(5'-Phosphoribosyl)-5-formamido-4-imidazolecarboxamide (R04560, EC 2.1.2.3). Catalysed by phosphoribosylaminoimidazolecarboxamide formyltransferase / IMP cyclohydrolase: 108750449.
Glycine + S-Adenosyl-L-methionine => Sarcosine + S-Adenosyl-L-homocysteine. S-Adenosyl-L-methionine + Glycine <=> S-Adenosyl-L-homocysteine + Sarcosine (R00367, EC 2.1.1.20). Catalysed by glycine N-methyltransferase: Gnmt (108753704).
Folate => Tetrahydrofolate. Tetrahydrofolate + 2 NAD+ <=> Folate + 2 NADH + 2 H+ (R00937, EC 1.5.1.3). Catalysed by dihydrofolate reductase: Dhfr.
Folate => Tetrahydrofolate. Tetrahydrofolate + 2 NADP+ <=> Folate + 2 NADPH + 2 H+ (R00940, EC 1.5.1.3). Catalysed by dihydrofolate reductase: Dhfr.
Folate <=> Dihydrofolate. Dihydrofolate + NAD+ <=> Folate + NADH + H+ (R02235, EC 1.5.1.3). Catalysed by dihydrofolate reductase: Dhfr.
Folate <=> Dihydrofolate. Dihydrofolate + NADP+ <=> Folate + NADPH + H+ (R02236, EC 1.5.1.3). Catalysed by dihydrofolate reductase: Dhfr.

## Other genes on the map
108749871: glycine cleavage system P protein (glycine dehydrogenase) [K00281; EC 1.4.4.2]
108750578: dihydrolipoyl dehydrogenase [K00382; EC 1.8.1.4]
ppl (108746068): glycine cleavage system H protein [K02437]

## Modules complete in this genome
Cysteine biosynthesis, homocysteine + serine => cysteine (M00338)
Glycine cleavage system (M00621)
